Reactions with no subsystem in Saccharina japonica (part 6 of 10)
Subsystem of sjapgem S.japonica carotenoid curated, a genome-scale metabolic model of Saccharina japonica. It holds 1402 reactions and 4039 genes.

- β-D-glucose 6-phosphate ⇌ β-D-fructofuranose 6-phosphate in the cytosol. glucose-6-phosphate isomerase (g6p-B), encoded by (SJ08179) or (SJ00085).
- α-D-mannopyranose 6-phosphate ⇌ β-D-fructofuranose 6-phosphate in the cytosol. MANNPISOM-RXN-MANNOSE-6P//FRUCTOSE-6P.24., no gene assigned.
- ATP + β-D-fructofuranose 6-phosphate → ADP + β-D-fructose 1,6-bisphosphate + H+ in the cytosol. 6-phosphofructokinase, encoded by (SJ02434) or (SJ04582).
- α-D-glucose 6-phosphate ⇌ β-D-fructofuranose 6-phosphate in the cytosol. glucose-6-phosphate isomerase (g6p-A) (EC 5.3.1.9), encoded by (SJ08179) or (SJ00085).
- keto-D-fructose 6-phosphate ⇌ β-D-fructofuranose 6-phosphate in the cytosol. RXN-14812, no gene assigned.
- β-D-glucose 6-phosphate → 1D-myo-inositol 3-monophosphate in the cytosol. 1D-myo-inositol-3-phosphate lyase (isomerizing), encoded by (SJ03230) or (SJ22198) or (SJ17716).
- H2O + α-D-glucose 6-phosphate → α-D-glucopyranose + phosphate in the cytosol. glucose-6-phosphatase, encoded by (SJ04597) or (SJ07911).
- GDP-α-D-glucose + phosphate ⇌ α-D-glucopyranose 1-phosphate + GDP + H+ in the cytosol. GDP-D-glucose phosphorylase, encoded by SJ18078.
- a phosphorylated phosphoglucomutase + α-D-glucopyranose 1-phosphate → a phosphoglucomutase + α-glucose 1,6-bisphosphate in the cytosol. phosphoglucomutase, encoded by (SJ18341) or (SJ02279) or (SJ12510) or (SJ12467) or (SJ05004).
- α-glucose 1,6-bisphosphate + a phosphoglucomutase → D-glucopyranose 6-phosphate + a phosphorylated phosphoglucomutase in the cytosol. phosphoglucomutase, encoded by (SJ18341) or (SJ02279) or (SJ12510) or (SJ12467) or (SJ05004).
- ATP + a [glutamine-synthetase]-L-tyrosine → a [glutamine synthetase]-O4-(5'-adenylyl)-L-tyrosine + diphosphate in the cytosol. ATP:[L-glutamate:ammonia ligase (ADP-forming)] adenylyltransferase, encoded by SJ11752.
- phosphoenolpyruvate + H+ + GDP → GTP + pyruvate in the cytosol. GTP:pyruvate 2-O-phosphotransferase, Cytosol, encoded by SJ18193.
- GDP + H2O → H+ + GMP + phosphate in the cytosol. guanosine-diphosphatase, encoded by (SJ00842) or (SJ16444).
- GTP → cyclic-GMP + diphosphate in the cytosol. GTP pyrophosphate-lyase (cyclizing), encoded by SJ01312.
- cyclic-GMP + H2O → GMP + H+ in the cytosol. 3',5'-cyclic-GMP phosphodiesterase, encoded by (SJ09726) or (SJ18680) or (SJ14526).
- H2O [extracellular] ⇌ H2O [cytosol]. H2O transport, extracellular, encoded by (SJ00591) or (SJ14495).
- H2O [cytosol] ⇌ H2O [chloroplast]. H2O transport, chloroplast, encoded by (SJ00591) or (SJ14495).
- H2O [thylakoid lumen] ⇌ H2O [chloroplast]. H2O transport by passive diffusion, Thylakoid Lumen, encoded by (SJ00591) or (SJ14495).
- H2O [cytosol] ⇌ H2O [mitochondrion]. H2O transport, mitochondrial, encoded by (SJ00591) or (SJ14495).
- H2O [cytosol] ⇌ H2O [compartment x]. H2O transport, peroxisomal, encoded by (SJ00591) or (SJ14495).
- (S)-3-hydroxybutanoyl-CoA + NAD+ ⇌ H+ + NADH + acetoacetyl-CoA in the chloroplast. 3-hydroxyacyl-CoA dehydrogenase (C4:0), encoded by SJ03584.
- NADH + H+ + 3-oxododecanoyl-CoA ⇌ (S)-3-hydroxydodecanoyl-CoA + NAD+ in the chloroplast. 3-hydroxyacyl-CoA dehydrogenase (C12:0), encoded by (SJ21390) or (SJ03584).
- (S)-3-hydroxydodecanoyl-CoA ⇌ H2O + (2E)-dodec-2-enoyl-CoA in the chloroplast. enoyl-CoA hydratase (C12:0), encoded by SJ03584.
- H+ + 3-oxododecanoyl-CoA + NADH ⇌ NAD+ + (S)-3-hydroxydodecanoyl-CoA in the mitochondrion. 3-hydroxyacyl-CoA dehydrogenase (C12:0) (EC 1.1.1.211, 1.1.1.35), encoded by (SJ21390) or (SJ03584).
- (S)-3-hydroxydodecanoyl-CoA ⇌ H2O + (2E)-dodec-2-enoyl-CoA in the mitochondrion. enoyl-CoA hydratase (C12:0) (EC 4.2.1.17, 4.2.1.74), encoded by SJ00040.
- H+ + acetoacetyl-CoA + NADPH ⇌ (S)-3-hydroxybutanoyl-CoA + NADP+ in the mitochondrion. 3-Hydroxybutanoyl-CoA:NADP+ oxidoreductase, mitochondria, encoded by SJ17348.
- (S)-3-hydroxybutanoyl-CoA ⇌ H2O + crotonyl-CoA in the mitochondrion. 3-Hydroxybutanoyl-CoA hydro-lyase, mitochondria, encoded by (SJ00040) or (SJ21390).
- (R)-3-hydroxybutanoate + NAD+ ⇌ acetoacetate + H+ + NADH in the mitochondrion. 3-Hydroxybutanoate:NAD+ oxidoreductase, mitochondria, encoded by (SJ20291) or (SJ20292) or (SJ21312) or (SJ05275) or (SJ05274) or (SJ05277) or (SJ05276) or (SJ10028) or (SJ21322).
- oxygen + glycolate → hydrogen peroxide + glyoxylate in the compartment x. (S)-2-hydroxy-acid oxidase, encoded by SJ20716.
- a protein dithiol + 2-C-methyl-D-erythritol-2,4-cyclodiphosphate ⇌ H2O + a protein disulfide + (E)-4-hydroxy-3-methylbut-2-en-1-yl diphosphate + H+ in the chloroplast. 4-hydroxy-3-methylbut-2-en-1-yl diphosphate synthase (EC 1.17.4.3), encoded by SJ05642.
- H+ + NADPH + (E)-4-hydroxy-3-methylbut-2-en-1-yl diphosphate → isopentenyl diphosphate + NADP+ + H2O in the chloroplast. isopentenyl-diphosphate synthase (EC 1.17.1.2), encoded by SJ04795.
- isopentenyl diphosphate + (2E,6E)-farnesyl diphosphate → H+ + geranylgeranyl diphosphate + diphosphate in the chloroplast. geranylgeranyl diphosphate synthase, encoded by SJ10346.
- (E)-4-hydroxy-3-methylbut-2-en-1-yl diphosphate + H+ + NADPH → H2O + dimethylallyl diphosphate + NADP+ in the chloroplast. dimethylallyl-diphosphate synthase (EC 1.17.1.2), encoded by SJ04795.
- ATP + a D-hexose → D-hexose 6-phosphate + ADP + H+ in the cytosol. hexokinase, encoded by (SJ19906) or (SJ04919) or (SJ12224).
- 3-hydroxypropanoyl-CoA + H2O → 3-hydroxypropanoate + CoA + H+ in the cytosol. 3-hydroxyisobutyryl-CoA hydrolase, encoded by SJ22166.
- H2O + L-histidinol phosphate → phosphate + histidinol in the cytosol. HISTIDPHOS-RXN[CCO-CYTOSOL]-L-HISTIDINOL-P/WATER//HISTIDINOL/Pi.49., no gene assigned.
- histidinol + 2 NAD+ + H2O → L-histidine + 2 NADH + 3 H+ in the cytosol. histidinol dehydrogenase, encoded by (SJ18961) or (SJ10107) or (SJ07444).
- a c-type cytochrome ⇌ heme c + an apo-[c-type cytochrome] in the cytosol. cytochrome c heme-lyase, encoded by (SJ00174) or (SJ20234).
- isopentenyl diphosphate → dimethylallyl diphosphate in the cytosol. isopentenyl-diphosphate Delta-isomerase, encoded by (SJ02782) or (SJ15203).
- dimethylallyl diphosphate + isopentenyl diphosphate → diphosphate + geranyl diphosphate in the cytosol. geranyl pyrophosphate synthase, encoded by SJ10346.
- isopentenyl diphosphate + geranyl diphosphate → diphosphate + (2E,6E)-farnesyl diphosphate in the cytosol. farnesyl pyrophosphate synthase, encoded by SJ00173.
- (2E,6E)-farnesyl diphosphate + isopentenyl diphosphate ⇌ diphosphate + a di-trans, poly-cis-polyisoprenyl diphosphate in the cytosol. (2E,6E)-farnesyl-diphosphate:isopentenyl-diphosphate cistransferase (adding 10&ndash,55 isopentenyl units), encoded by SJ18388.
- a protein that ends with a CAAX sequence + (2E,6E)-farnesyl diphosphate → a farnesylated protein that ends with a CAAX sequence + diphosphate in the cytosol. RXN-17573, encoded by (SJ17982) or (SJ06255).
- H2O + a farnesylated protein that ends with a CAAX sequence → a peptide + H+ + a [protein] C-terminal S-farnesyl-L-cysteine in the cytosol. prenyl protein-specific endoprotease, encoded by SJ18429.
- H2O + 2-isopropylmaleate ⇌ (2R,3S)-3-isopropylmalate in the cytosol. 3-isopropylmalate dehydratase, 3-Carboxy-2-hydroxy-4-methylpentanoate forming, encoded by SJ09771 and SJ22396.
- NAD+ + (2R,3S)-3-isopropylmalate → (2S)-2-isopropyl-3-oxosuccinate + NADH + H+ in the cytosol. 3-isopropylmalate dehydrogenase, encoded by SJ21291.
- (2R,3S)-3-isopropylmalate + NAD+ → 4-methyl-2-oxopentanoate + CO2 + NADH in the cytosol. isopropylmalate dehydrogenase, encoded by SJ21291.
- an [apo BCAA dehydrogenase E2 protein] N6-lipoyl-L-lysine + H+ + 4-methyl-2-oxopentanoate → a [apo BCAA dehydrogenase E2 protein] N6-S-[3-methylbutanoyl]dihydrolipoyl-L-lysine + CO2 in the cytosol. 4-methyl-2-oxopentanoate dehydrogenase (lipoamide), encoded by (SJ18449) or (SJ11017).
- 4-methyl-2-oxopentanoate + NADPH + H+ → (R)-2-hydroxy-4-methylpentanoate + NADP+ in the cytosol. 4-methyl-2-oxopentanoate reductase (NADPH), encoded by SJ15896.
- isovaleryl-CoA + an [apo BCAA dehydrogenase E2 protein] N6-dihydrolipoyl-L-lysine → a [apo BCAA dehydrogenase E2 protein] N6-S-[3-methylbutanoyl]dihydrolipoyl-L-lysine + CoA in the cytosol. dihydrolipoyllysine-residue (3-methylbutanoyl)transferase, encoded by SJ11016.
- FAD + isovaleryl-CoA → FADH2 + 3-methylcrotonyl-CoA in the mitochondrion. isovaleryl-coa dehydrogenase, encoded by SJ07241.
- H2O + 3-methylcrotonyl-CoA ⇌ 3-hydroxyisovaleryl-CoA in the mitochondrion. enoyl-coa hydratase, 3-Hydroxyisovaleryl-CoA forming, encoded by SJ00040.
- H+ + NADPH + 3-hydroxy-3-methyl-2-oxobutanoate → NADP+ + (2R)-2,3-dihydroxy-3-methylbutanoate in the chloroplast. ketol-acid reductoisomerase, (R)-2,3-Dihydroxy-3-methylbutanoate forming, encoded by SJ10245.
- H+ + (R)-3-hydroxy-3-methyl-2-oxopentanoate + NADPH → (R)-2,3-dihydroxy-3-methylpentanoate + NADP+ in the chloroplast. ketol-acid reductoisomerase, (R)-2,3-Dihydroxy-3-methylpentanoate forming, encoded by SJ10245.
- L-iditol + NAD+ ⇌ keto-L-sorbose + NADH + H+ in the cytosol. L-iditol dehydrogenase, encoded by SJ17488.
- 4 a benzenediol + oxygen → 4 a benzosemiquinone + 2 H2O in the cytosol. hydroquinone:oxygen oxidoreductase, encoded by SJ20486.
- CoA + ATP + linoleate → linoleoyl-CoA + AMP + diphosphate in the cytosol. Linoleic acid:CoA ligase (AMP-forming), encoded by SJ03650.
- a long-chain acyl-CoA + NADPH + H+ → a long-chain aldehyde + CoA + NADP+ in the cytosol. acyl-CoA dehydrogenase, encoded by (SJ01215) or (SJ15262) or (SJ21233) or (SJ04334) or (SJ19669) or (SJ03090) or (SJ06470) or (SJ07452) or (SJ07241) or (SJ06456) or (SJ07909) or (SJ21703) or (SJ07451) or (SJ13468).
- H2O + 1-18:0-2-lysophosphatidylethanolamine → H+ + stearate + 1-alkyl-sn-glycero-3-phosphoethanolamine in the chloroplast. lysophospholipase (18:0), encoded by SJ08838.
- L-allo-threonine → glycine + acetaldehyde in the cytosol. L-allo-threonine aldolase, encoded by (SJ12304) or (SJ06446).
- 2 S-adenosyl-L-methionine + glycine → 2 S-adenosyl-L-homocysteine + N,N-dimethylglycine + 2 H+ in the cytosol. sarcosine N-methyltransferase, encoded by (SJ03081) or (SJ10116) or (SJ02540) or (SJ14716) or (SJ11087) or (SJ12119) or (SJ12118) or (SJ18177) or (SJ12128) or (SJ12116) or (SJ02539).
- N,N-dimethylglycine + 24-methylenelophenol ⇌ episterol + glycine betaine in the cytosol. RXN-4181-CPD-4101/DIMETHYL-GLYCINE//EPISTEROL/BETAINE.45., no gene assigned.
- N,N-dimethylglycine + 24-ethylidenelophenol ⇌ glycine betaine + avenasterol in the cytosol. RXN-4208-CPD-4124/DIMETHYL-GLYCINE//CPD-4125/BETAINE.44., no gene assigned.
- 3 S-adenosyl-L-methionine + glycine → 3 S-adenosyl-L-homocysteine + glycine betaine + 3 H+ in the cytosol. dimethylglycine N-methyltransferase, encoded by (SJ03081) or (SJ10116) or (SJ14716) or (SJ02540) or (SJ11087) or (SJ12118) or (SJ12119) or (SJ18177) or (SJ12128) or (SJ12116) or (SJ02539).
- L-lysine + acetyl phosphate ⇌ phosphate + N6-acetyl-L-lysine + H+ in the cytosol. lysine N-acetyltransferase activity, acting on acetyl phosphate as donor, encoded by SJ19710.
- H+ + malonyl-CoA → CO2 + acetyl-CoA in the cytosol. Malonyl-CoA carboxy-lyase, encoded by SJ04089.
- β-D-mannopyranose + ATP → H+ + ADP + α-D-mannopyranose 6-phosphate in the cytosol. MANNKIN-RXN-CPD-12601/ATP//MANNOSE-6P/ADP/PROTON.37., no gene assigned.
- α-D-mannose 1-phosphate ⇌ α-D-mannopyranose 6-phosphate in the cytosol. PHOSMANMUT-RXN-MANNOSE-1P//MANNOSE-6P.23., no gene assigned.
- ATP + D-Mannose → ADP + α-D-mannopyranose 6-phosphate + H+ in the cytosol. MANNKIN-RXN-D-mannopyranose/ATP//MANNOSE-6P/ADP/PROTON.43., no gene assigned.
- H+ + GDP + α-D-mannose 1-phosphate ⇌ phosphate + GDP-α-D-mannose in the cytosol. mannose-1-phosphate guanylyltransferase (GDP), encoded by (SJ01884) or (SJ18078).
- an [apo BCAA dehydrogenase E2 protein] N6-dihydrolipoyl-L-lysine + 2-methylbutanoyl-CoA ⇌ an [apo BCAA dehydrogenase E2 protein] N6-S-[2-methylbutanoyl]dihydrolipoyl-L-lysine + CoA in the cytosol. dihydrolipoyllysine-residue (2-methylbutanoyl)transferase, encoded by SJ11016.
- (S)-3-methyl-2-oxopentanoate + an [apo BCAA dehydrogenase E2 protein] N6-lipoyl-L-lysine + H+ ⇌ an [apo BCAA dehydrogenase E2 protein] N6-S-[2-methylbutanoyl]dihydrolipoyl-L-lysine + CO2 in the cytosol. 3-methyl-2-oxobutanoate dehydrogenase [(S)-2-methylbutanoyl-transferring), encoded by (SJ18449) or (SJ11017).
- O-succinyl-L-homoserine + H2O → 2-oxobutanoate + succinate + ammonium + H+ in the cytosol. O-Succinyl-L-homoserine succinate-lyase (adding cysteine), encoded by SJ20026.
- 5,10-methenyltetrahydrofolate mono-L-glutamate [cytosol] + H+ [cytosol] ⇌ 5,10-methenyltetrahydrofolate mono-L-glutamate [chloroplast] + H+ [chloroplast]. 5,10-Methenyltetrahydrofolate uptake carrier, chloroplast, encoded by SJ13880.
- an N10-formyl-tetrahydrofolate + an L-methionyl-[initiator tRNAMet] → a tetrahydrofolate + H+ + an N-formyl-L-methionyl-[initiator tRNAmet] in the cytosol. 10-formyltetrahydrofolate:L-methionyl-tRNAfMet N-formyltransferase, encoded by SJ18164.
- (S)-methylmalonyl-CoA + H+ ⇌ CO2 + propanoyl-CoA in the cytosol. (S)-methylmalonyl-coA decarboxylase, encoded by SJ14591.
- H+ + 10-formyl-tetrahydrofolate mono-L-glutamate → 5,10-methenyltetrahydrofolate mono-L-glutamate + H2O in the compartment x. Methenyltetrahydrofolate cyclohydrolase (EC 1.5.1.15, 3.5.4.9), encoded by SJ17385.
- NADH + 5,10-methenyltetrahydrofolate mono-L-glutamate → NAD+ + 5,10-methylenetetrahydropteroyl mono-L-glutamate + H+ in the cytosol. MTHFD2 (EC 1.5.1.15), encoded by SJ02922.
- NADH + 5,10-methylenetetrahydropteroyl mono-L-glutamate + H+ → NAD+ + 5-methyltetrahydrofolate mono-L-glutamate in the cytosol. 1.5.1.20-RXN-5-METHYL-THF/NAD//METHYLENE-THF/NADH/PROTON.44., no gene assigned.
- 5,10-methenyltetrahydrofolate mono-L-glutamate + NADH → 5,10-methylenetetrahydropteroyl mono-L-glutamate + H+ + NAD+ in the cytosol. Methylenetetrahydrofolate dehydrogenase  NAD (EC 1.5.1.15), encoded by SJ02922.
- H+ + NADH + 5,10-methylenetetrahydropteroyl mono-L-glutamate → NAD+ + 5-methyltetrahydrofolate mono-L-glutamate in the mitochondrion. 5-methyltetrahydrofolate:NAD+ oxidoreductase (EC 1.5.1.20), encoded by SJ00407.
- 5,10-methylenetetrahydropteroyl mono-L-glutamate + NADPH + H+ → NADP+ + 5-methyltetrahydrofolate mono-L-glutamate in the mitochondrion. 5-methyltetrahydrofolate:NADP+ oxidoreductase, encoded by SJ00407.
- H2O + 3-methyl-2-oxobutanoate + 5,10-methylenetetrahydropteroyl mono-L-glutamate → 2-dehydropantoate + tetrahydropteroyl mono-L-glutamate in the mitochondrion. 5,10-Methylenetetrahydrofolate:3-methyl-2-oxobutanoate hydroxymethyltransferase (EC 2.1.2.11), encoded by SJ10361.
- NADH + menadione + H+ → NAD+ + menadiol in the cytosol. NADH dehydrogenase (quinone), encoded by (SJ21017) or (SJ10422) or (SJ15310) or (SJ09960) or (SJ22333) or (SJ19412) or (SJ05715) or (SJ02471) or (SJ16410) or (SJ21333) or (SJ14995).
- an oxidized hemoprotein + H+ + NADPH → a reduced hemoprotein + NADP+ in the cytosol. NADPH-cytochrome P540 reductase, encoded by (SJ06443) or (SJ01145) or (SJ17015) or (SJ17016) or (SJ06442) or (SJ18055) or (SJ06441).
- 2 nitric oxide + 2 oxygen + NADH → NAD+ + H+ + 2 nitrate in the cytosol. nitric oxide, NADH2:oxygen oxidoreductase (EC 1.14.12.17), encoded by SJ04092.
- 2 oxygen + NADPH + 2 nitric oxide → NADP+ + H+ + 2 nitrate in the cytosol. nitric oxide, NADPH2:oxygen oxidoreductase (EC 1.14.12.17), encoded by SJ04092.
- 2-carboxy-1,4-naphthoquinol + CoA → 4-(2'-carboxyphenyl)-4-oxobutyryl-CoA in the cytosol. Naphthoate synthase (EC 4.1.3.36), encoded by SJ04418.
- GTP + H2O → GMP + H+ + diphosphate in the cytosol. nucleoside-triphosphate diphosphatase (GTP), encoded by SJ19894.
- XTP + H2O → XMP + diphosphate + H+ in the cytosol. nucleoside-triphosphate diphosphatase (XTP), encoded by SJ19894.
- a nucleotide + H2O → a nucleoside + phosphate in the cytosol. nucleotidase, encoded by (SJ01133) or (SJ04753) or (SJ09030) or (SJ15366) or (SJ16098) or (SJ04752) or (SJ18402) or (SJ11258) or (SJ18895) or (SJ05836).
- 4 2-aminophenol + 3 oxygen → 2 isophenoxazine + 6 H2O in the cytosol. o-aminophenol oxidase, encoded by SJ09941.
- a monoamide of a dicarboxylate + H2O ⇌ a dicarboxylate + ammonium in the cytosol. alpha-keto acid-omega-amidase, encoded by SJ02846.
- H+ + orotidine 5'-phosphate → CO2 + UMP in the cytosol. orotidine-5'-phosphate decarboxylase, encoded by SJ02816.
- enol-oxaloacetate → oxaloacetate in the cytosol. oxaloacetate tautomerase, encoded by SJ06896.
- pantetheine + ATP ⇌ H+ + 4'-phosphopantetheine + ADP in the cytosol. ATP:pantothenate 4'-phosphotransferase, encoded by SJ11571.
- lipoamide + 2-(α-hydroxyethyl)thiamine diphosphate → thiamine diphosphate + S-acetyldihydrolipoamide in the chloroplast. Pyruvate dehydrogenase (lipoamide), chloroplast irreversible (EC 1.2.4.1), encoded by SJ09312.
- phosphoenolpyruvate [cytosol] + phosphate [chloroplast] → phosphate [cytosol] + phosphoenolpyruvate [chloroplast]. Phosphoenolpyruvate:Pi antiporter, chloroplast, encoded by SJ04271.
- a [protein]-L-proline (ω = 180) ⇌ a [protein]-L-proline (ω = 0) in the cytosol. peptidyl-prolyl cis-trans isomerase, encoded by (SJ13099) or (SJ05779) or (SJ20278) or (SJ10499) or (SJ09440) or (SJ08554) or (SJ04057) or (SJ19237) or (SJ21419) or (SJ03836) or (SJ16788) or (SJ04056) or (SJ00818) or (SJ00829) or (SJ11148) or (SJ20755) or (SJ09203) or (SJ08228) or (SJ11653) or (SJ13727) or (SJ12793) or (SJ03169) or (SJ02803) or (SJ18062) or (SJ02792) or (SJ20478) or (SJ05898) or (SJ04055) or (SJ17854) or (SJ17285) or (SJ07404) or (SJ20226) or (SJ05273) or (SJ08229) or (SJ15457) or (SJ06370) or (SJ01525) or (SJ11623) or (SJ16174) or (SJ12512) or (SJ14369) or (SJ00044) or (SJ01673) or (SJ15655) or (SJ14702) or (SJ02098) or (SJ03990) or (SJ19549) or (SJ21562) or (SJ16328) or (SJ00147) or (SJ12900) or (SJ12261) or (SJ12527) or (SJ12492) or (SJ03989) or (SJ22662).
- 2 a phenolic donor + hydrogen peroxide → 2 a phenoxyl radical of a phenolic donor + 2 H2O in the cytosol. peroxidase, encoded by (SJ13744) or (SJ19229) or (SJ22603) or (SJ20054) or (SJ16420) or (SJ01912) or (SJ17253) or (SJ14435) or (SJ20053) or (SJ17644) or (SJ08982) or (SJ07211) or (SJ12410) or (SJ09677) or (SJ05342) or (SJ09672) or (SJ04093) or (SJ03217) or (SJ02532) or (SJ03218) or (SJ07053) or (SJ17372) or (SJ03523) or (SJ01075) or (SJ07056) or (SJ14452) or (SJ02318) or (SJ12375) or (SJ01771) or (SJ12662) or (SJ13061) or (SJ18045) or (SJ04924) or (SJ08182) or (SJ02173) or (SJ19771) or (SJ02202) or (SJ02199) or (SJ19779) or (SJ12252) or (SJ09965) or (SJ19769) or (SJ10798) or (SJ00630) or (SJ07392) or (SJ13686) or (SJ15636) or (SJ19773) or (SJ02166) or (SJ01274) or (SJ02165) or (SJ13066) or (SJ08421) or (SJ10801) or (SJ22267) or (SJ12557) or (SJ08693) or (SJ21871) or (SJ02175) or (SJ09412) or (SJ22270) or (SJ12374) or (SJ01275) or (SJ03402) or (SJ07437) or (SJ02437) or (SJ00800) or (SJ02167) or (SJ12783) or (SJ19768) or (SJ00634) or (SJ15632) or (SJ13440) or (SJ04617) or (SJ03821) or (SJ09402) or (SJ19850) or (SJ01276) or (SJ01572) or (SJ18049) or (SJ12373) or (SJ02168) or (SJ20094) or (SJ01763) or (SJ02769) or (SJ02869) or (SJ12378) or (SJ18352) or (SJ02171) or (SJ03679) or (SJ13053) or (SJ17464) or (SJ08422) or (SJ06279) or (SJ21059) or (SJ03822) or (SJ08215) or (SJ02521) or (SJ00779) or (SJ07758) or (SJ09409) or (SJ12371) or (SJ00798) or (SJ13070) or (SJ15639) or (SJ02571) or (SJ02174) or (SJ06139) or (SJ18113) or (SJ07391) or (SJ01768) or (SJ10612) or (SJ02183) or (SJ02170) or (SJ10789) or (SJ17646) or (SJ09403) or (SJ10010) or (SJ05124) or (SJ07393) or (SJ01770) or (SJ15634) or (SJ12377) or (SJ15786) or (SJ19843) or (SJ02164) or (SJ16746) or (SJ12372) or (SJ20157) or (SJ15629) or (SJ02200) or (SJ19767) or (SJ01764) or (SJ15635) or (SJ00850) or (SJ13854) or (SJ02700) or (SJ01769) or (SJ13054) or (SJ14652) or (SJ19766) or (SJ14909) or (SJ01273) or (SJ02870) or (SJ01616) or (SJ02871) or (SJ08500) or (SJ12376) or (SJ09408) or (SJ15637) or (SJ09653) or (SJ01766) or (SJ02868) or (SJ15630) or (SJ20383) or (SJ04428) or (SJ00628) or (SJ17873) or (SJ00636) or (SJ20417) or (SJ04585) or (SJ15631) or (SJ00799) or (SJ19920) or (SJ12253).
- β-D-glucose 6-phosphate ⇌ β-D-fructofuranose 6-phosphate in the chloroplast. glucose-6-phosphate isomerase, chloroplast (g6p-B) (EC 5.3.1.9), encoded by (SJ08179) or (SJ00085).
- α-D-glucose 6-phosphate ⇌ β-D-fructofuranose 6-phosphate in the chloroplast. glucose-6-phosphate isomerase, chloroplast (g6p-A) (EC 5.3.1.9), encoded by (SJ08179) or (SJ00085).
- α-D-glucopyranose 1-phosphate ⇌ α-D-glucose 6-phosphate in the chloroplast. phosphoglucomutase, chloroplast (EC 5.4.2.2, 5.4.2.5), encoded by (SJ12510) or (SJ18341).
- α-D-glucose 6-phosphate + NADP+ → H+ + NADPH + 6-phospho D-glucono-1,5-lactone in the chloroplast. glucose 6-phosphate dehydrogenase (g6p-A) (EC 1.1.1.49), encoded by (SJ09952) or (SJ11913).
- phosphate [chloroplast] + Na+ [chloroplast] → Na+ [cytosol] + phosphate [cytosol]. Pi:Na+ symporter, chloroplast, encoded by (SJ21494) or (SJ01091).
- Na+ [cytosol] + phosphate [cytosol] ⇌ Na+ [mitochondrion] + phosphate [mitochondrion]. Pi:Na+ symporter, mitochondrial, encoded by (SJ21494) or (SJ01091).
- phosphate [cytosol] + H+ [cytosol] ⇌ phosphate [mitochondrion] + H+ [mitochondrion]. phosphate transport, mitochondrial, encoded by (SJ21494) or (SJ01091) or (SJ21571).
- a 1-(1-alkenyl)-sn-glycero-3-phosphocholine + an acyl-CoA ⇌ a plasmenylcholine + CoA in the cytosol. plasmalogen synthase, encoded by SJ22477.
- phosphate + a purine ribonucleoside ⇌ a purine base + α-D-ribose-1-phosphate in the cytosol. purine nucleoside phosphorylase, encoded by SJ03195.
- a purine 2'-deoxyribonucleoside + phosphate ⇌ a purine base + 2-deoxy-α-D-ribose 1-phosphate in the cytosol. RXN-14029, encoded by SJ03195.
- H2O + a 3'-phosphopolynucleotide → phosphate + a generic polynucleotide substrate in the cytosol. 2'(3')-polynucleotidase, encoded by SJ06572.
- a generic polynucleotide substrate + H2O → a 3' phosphooligonucleotide RNA + a nucleoside 3'-monophosphate in the cytosol. Staphylococcus aureus nuclease, encoded by SJ02350.
- a nucleoside 3'-monophosphate + H2O → a nucleoside + phosphate in the cytosol. nucleotidase, encoded by (SJ01133) or (SJ04753) or (SJ09030) or (SJ15366) or (SJ16098) or (SJ04752) or (SJ18402) or (SJ11258) or (SJ18895) or (SJ05836).
- a 5'-dephospho-[DNA] + ATP ⇌ ADP + H+ + a 5'-phospho-[DNA] in the cytosol. 5'-hydroxyl RNA kinase, encoded by (SJ06572) or (SJ14818).
- CO2 + H2O + phosphoenolpyruvate → H+ + phosphate + oxaloacetate in the cytosol. phosphoenolpyruvate carboxylase (EC 4.1.1.31), encoded by SJ04004.
- protoporphyrinogen IX + 3 oxygen → protoporphyrin IX + 3 hydrogen peroxide in the chloroplast. protoporphyrinogen IX oxidase (EC 1.3.3.4), encoded by SJ21798.
- 1-(5-phospho-β-D-ribosyl)-5-[(5-phosphoribosylamino)methylideneamino]imidazole-4-carboxamide → phosphoribulosylformimino-AICAR-phosphate in the cytosol. 1-(5-phosphoribosyl)-5-[(5-phosphoribosylamino)methylideneamino]imidazole-4-carboxamide isomerase, cytosol, encoded by (SJ12953) or (SJ19186).
- phosphoribulosylformimino-AICAR-phosphate + ammonium → H2O + H+ + D-erythro-imidazole-glycerol-phosphate + 5-amino-1-(5-phospho-D-ribosyl)imidazole-4-carboxamide in the cytosol. imidazoleglycerol-phosphate synthase, encoded by (SJ12953) or (SJ19186).
- D-erythro-imidazole-glycerol-phosphate → H2O + imidazole acetol-phosphate in the cytosol. imidazoleglycerol-phosphate dehydratase, cytosol, encoded by SJ17441.
- NADP+ + prostaglandin F2α ⇌ NADPH + prostaglandin E2 + H+ in the cytosol. (5Z,13E)-(15S)-9alpha,11alpha,15-trihydroxyprosta-5,13-, encoded by (SJ14724) or (SJ14725) or (SJ14723) or (SJ18010).
- prostaglandin E2 + NAD+ ⇌ H+ + NADH + 15-dehydro-prostaglandin E2 in the cytosol. 15-hydroxyprostaglandin dehydrogenase (NAD+), encoded by (SJ03882) or (SJ22250) or (SJ01270) or (SJ22253) or (SJ10632).
- L(or D)-O-phosphoserine + H2O + H+ → serine + phosphate in the cytosol. L-3-phosphoserine phosphatase, encoded by SJ09777.
- H2O + a purine ribonucleoside → D-ribofuranose + a purine base in the cytosol. purine nucleosidase, encoded by (SJ14933) or (SJ02916).
- isopentenyl adenosine + H2O ⇌ D-ribofuranose + N6-dimethylallyladenine in the cytosol. rxn07861, no gene assigned.
- H2O + isopentenyl adenosine ⇌ α-D-ribofuranose + N6-dimethylallyladenine in the cytosol. RXN-4315-CPD-4207/WATER//CPD-10330/CPD-4209.35., no gene assigned.
- isopentenyl adenosine + H2O ⇌ β-D-ribofuranose + N6-dimethylallyladenine in the cytosol. RXN-4315-CPD-4207/WATER//CPD0-1108/CPD-4209.35., no gene assigned.
- pyridoxamine 5'-phosphate + H2O → pyridoxamine + phosphate in the cytosol. Pyridoxamine-5'-phosphate phosphohydrolase, encoded by SJ10617.
- H2O + pyrazinamide → ammonium + pyrazine-2-carboxylate in the cytosol. amidase, encoded by (SJ01848) or (SJ11012) or (SJ16279) or (SJ22527).
- NADPH + 2 a quinone + H+ → NADP+ + 2 a semiquinone in the cytosol. quinone oxidoreductase, encoded by SJ20679.
- queuine + a guanine34 in tRNA → guanine + a queuosine34 in tRNA in the cytosol. Q-insertase, encoded by SJ12245.
- ubiquinone-8 + NADH + H+ ⇌ NAD+ + ubiquinol-8 in the cytosol. NADH:acceptor oxidoreductase, encoded by SJ02471.
- a reduced ferredoxin [iron-sulfur] cluster + biliverdin-IX-α + 2 H+ ⇌ an oxidized ferredoxin [iron-sulfur] cluster + 15,16-dihydrobiliverdin in the chloroplast. 1516-dihydrobiliverdin:ferredoxin oxidoreductase, encoded by SJ04340.
- 15,16-dihydrobiliverdin + a reduced ferredoxin [iron-sulfur] cluster ⇌ (3Z)-phycoerythrobilin + an oxidized ferredoxin [iron-sulfur] cluster in the chloroplast. phycoerythrobilin:ferredoxin oxidoreductase, encoded by SJ04581.
- H2O + H+ + a pyrimidine nucleoside → a pyrimidine base + D-ribofuranose in the cytosol. ribosylpyrimidine nucleosidase, encoded by SJ07903.
- ATP + an [RNA]-3'-ribonucleoside-3'-phosphate → an [RNA]-3'-ribunucleoside-2',3'-cyclophosphate + diphosphate + AMP in the cytosol. RNA cyclase, encoded by SJ12279.
- an [RNA]-3'-hydroxyl + a 5'-phospho-ribonucleoside-[RNA] + ATP → a ribonucleic acid + AMP + diphosphate in the cytosol. RNA ligase (ATP), encoded by (SJ14703) or (SJ03634).
- ATP + [a DNA-directed RNA-polymerase] ⇌ ADP + phospho-[DNA-directed RNA-polymerase] in the cytosol. RNA polymerase II carboxy-terminal domain kinase, encoded by (SJ10758) or (SJ18702) or (SJ19563) or (SJ09816) or (SJ00020) or (SJ19909) or (SJ12736) or (SJ17133) or (SJ02746) or (SJ09709) or (SJ03118) or (SJ09656) or (SJ09069).
- ATP + α-D-ribose 5-phosphate ⇌ AMP + 5-phospho-α-D-ribose 1-diphosphate + H+ in the chloroplast. Ribose-phosphate diphosphokinase, chloroplast (EC 2.7.6.1), encoded by (SJ11019) or (SJ17219).
- geranylgeranyl diphosphate + 3 NADPH + 3 H+ → phytyl diphosphate + 3 NADP+ in the cytosol. geranylgeranyl diphosphate reductase, encoded by SJ15264.
- uroporphyrinogen-I + 4 H+ → coproporphyrinogen I + 4 CO2 in the cytosol. uroporphyrinogen I decarboxylase, encoded by (SJ03594) or (SJ09367) or (SJ09370).
- a myristoyl-[acp] + H2O → a holo-[acyl-carrier protein] + myristate + H+ in the cytosol. myristoyl-ACP hydrolase activity, no gene assigned.
- oleamide + H2O ⇌ ammonium + oleate in the cytosol. oleamide hydrolase, encoded by SJ11012.
- CoA + ATP + oleate → cis-vaccenoyl-CoA + AMP + diphosphate in the cytosol. long-chain acyl-CoA synthetase (18:1(11Z)), encoded by SJ03650.
- (-)-methyl jasmonate + H2O → (-)-jasmonate + methanol + H+ in the cytosol. carboxylic ester hydrolase, encoded by (SJ05814) or (SJ00346) or (SJ11538) or (SJ21292) or (SJ03194) or (SJ21109) or (SJ12662) or (SJ20892) or (SJ08366) or (SJ03446) or (SJ20895) or (SJ16361) or (SJ12220) or (SJ07752) or (SJ20900) or (SJ20897) or (SJ02790) or (SJ10676) or (SJ05105) or (SJ18663) or (SJ01789) or (SJ12255) or (SJ18635) or (SJ20250) or (SJ16813) or (SJ20887) or (SJ19560) or (SJ03173) or (SJ20889) or (SJ04408) or (SJ19121) or (SJ16448) or (SJ16423) or (SJ00814) or (SJ20884) or (SJ06461) or (SJ16362) or (SJ18009) or (SJ19496) or (SJ09205) or (SJ02841) or (SJ12222) or (SJ09079) or (SJ10585) or (SJ00011) or (SJ01354) or (SJ20888) or (SJ11691) or (SJ03481) or (SJ16427) or (SJ19511) or (SJ05786) or (SJ02751) or (SJ22328) or (SJ22570) or (SJ07027) or (SJ19199) or (SJ03174) or (SJ18547) or (SJ19104) or (SJ05432) or (SJ09625) or (SJ05960) or (SJ13501) or (SJ11012) or (SJ20898) or (SJ04988) or (SJ15519) or (SJ18074) or (SJ01235) or (SJ02498) or (SJ04223) or (SJ20891) or (SJ04395) or (SJ09888) or (SJ05104) or (SJ15654) or (SJ21874) or (SJ02121) or (SJ16853) or (SJ15522) or (SJ00680) or (SJ18316) or (SJ20894) or (SJ20899) or (SJ20977) or (SJ01382) or (SJ03879) or (SJ20890) or (SJ12219) or (SJ14819) or (SJ12478).
- 4-methylumbelliferyl glucoside + H2O → 4-methylumbelliferone + D-glucopyranose in the cytosol. beta-glucosidase, encoded by (SJ14193) or (SJ19930) or (SJ17199) or (SJ00855) or (SJ05782) or (SJ18318) or (SJ05257) or (SJ05740) or (SJ16402) or (SJ05741) or (SJ05533) or (SJ18897) or (SJ04558) or (SJ14973) or (SJ04559) or (SJ11958) or (SJ05532).
- 7,8-dihydromonapterin → glycolaldehyde + 6-(hydroxymethyl)-7,8-dihydropterin in the cytosol. dihydroneopterin aldolase, encoded by SJ22398.
- ADP + H2O → H+ + AMP + phosphate in the cytosol. adenosine-diphosphatase, encoded by (SJ00842) or (SJ16444).
- sinapate + CoA + ATP → sinapoyl-CoA + AMP + diphosphate in the cytosol. Sinapate:CoA ligase (AMP-forming), encoded by (SJ03066) or (SJ16901).
- H+ + sinapoyl-CoA + NADPH ⇌ NADP+ + sinapaldehyde + CoA in the cytosol. 2-Aminomuconate aminohydrolase, encoded by (SJ12213) or (SJ06064) or (SJ21972).
- H2O + D-myo-inositol (1,3,4)-trisphosphate → phosphate + D-myo-inositol (3,4)-bisphosphate in the cytosol. inositol 1,3,4-trisphosphate 1-phosphatase, encoded by SJ05836.
- D-myo-inositol (3,4)-bisphosphate + H2O → phosphate + 1D-myo-inositol 3-monophosphate in the cytosol. inositol-3,4-bisphosphate 4-phosphatase, encoded by SJ09331.
- D-myo-inositol (4,5)-bisphosphate + ATP ⇌ H+ + D-myo-inositol (1,4,5)-trisphosphate + ADP in the cytosol. RXN-10948, encoded by SJ22245.
- D-myo-inositol (1,4,5)-trisphosphate + 2 ATP ⇌ 2 H+ + D-myo-inositol 1,3,4,5,6-pentakisphosphate + 2 ADP in the cytosol. ATP:1D-myo-inositol-1,4,5-trisphosphate 3,6-phosphotransferase, encoded by SJ22245.
- a diphospho-1D-myo-inositol tetrakisphosphate + H2O ⇌ D-myo-inositol 1,3,4,5,6-pentakisphosphate + phosphate + H+ in the cytosol. diphosphoinositol tetrakisphosphate phosphohydrolase, encoded by SJ04934.
- a myo-inositol monophosphate + H2O → myo-inositol + phosphate in the cytosol. myo-inositol-monophosphate monophosphatase, encoded by (SJ04955) or (SJ01133) or (SJ18979) or (SJ15444) or (SJ10706) or (SJ20976).
- 1D-myo-inositol 5-monophosphate + H2O → myo-inositol + phosphate in the cytosol. myo-inositol-5-phosphate monophosphatase, encoded by (SJ04955) or (SJ01133) or (SJ18979) or (SJ15444) or (SJ10706) or (SJ20976).
- H2O + 1D-myo-inositol 6-monophosphate → myo-inositol + phosphate in the cytosol. myo-inositol-6-phosphate monophosphatase, encoded by (SJ04955) or (SJ01133) or (SJ18979) or (SJ15444) or (SJ10706) or (SJ20976).
- D-myo-inositol (1,3,4)-trisphosphate + H2O → D-myo-inositol (1,3)-bisphosphate + phosphate in the cytosol. inositol-1,3,4-trisphosphate 4-phosphatase, encoded by SJ09331.
- H2O + 1D-myo-inositol 1,5-bis(diphosphate) 2,3,4,6-tetrakisphosphate ⇌ H+ + phosphate + 1D-myoinositol 5-diphosphate 1,2,3,4,6-pentakisphosphate in the cytosol. bis(diphospho)inositol tetrakisphosphate phosphohydrolase, encoded by SJ04934.
- H2O + 1D-myoinositol 5-diphosphate 1,2,3,4,6-pentakisphosphate → phytate + phosphate + H+ in the cytosol. 5-diphosphoinositol pentakisphosphate phosphohydrolase, encoded by SJ04934.
- 1D-myo-inositol 1-diphosphate 2,3,4,5,6-pentakisphosphate + H2O ⇌ phosphate + H+ + phytate in the cytosol. 1-diphosphoinositol pentakisphosphate phosphohydrolase, encoded by SJ04934.
- 1D-myo-inositol 3-diphosphate 1,2,4,5,6-pentakisphosphate + H2O ⇌ phytate + phosphate + 2 H+ in the cytosol. 3-diphosphoinositol pentakisphosphate phosphohydrolase, encoded by SJ04934.
- 1D-myo-inositol (1,2,3,4,6)-pentakisphosphate + ATP ⇌ ADP + H+ + phytate in the cytosol. myo-inositol-1,2,3,4,6-heptakisphosphate 5-kinase, encoded by SJ22245.
- 1D-myo-inositol 1,5-bis(diphosphate) 2,3,4,6-tetrakisphosphate + H2O ⇌ H+ + 1D-myo-inositol 1-diphosphate 2,3,4,5,6-pentakisphosphate + phosphate in the cytosol. 1,5-bisdiphosphoinositol tetrakisphosphate phosphohydrolase, encoded by SJ04934.
- 3,5-bisdiphosphoinositol-1D-myo-inositol 2,3,4,6-tetrakisphosphate + H2O ⇌ 1D-myo-inositol 3-diphosphate 1,2,4,5,6-pentakisphosphate + phosphate in the cytosol. 3,5-bisdiphosphoinositol tetrakisphosphate phosphohydrolase, encoded by SJ04934.
- oxygen + palmitoyl-CoA → hydrogen peroxide + trans-hexadec-2-enoyl-CoA in the cytosol. RXN-11026-PALMITYL-COA/OXYGEN-MOLECULE//CPD0-2117/HYDROGEN-PEROXIDE.58., no gene assigned.
- a DNA containing a mismatch + H2O → an apyrimidinic site in DNA + thymine in the cytosol. G/T glycosylase, encoded by SJ09224.
- ATP + H2O + wound RNA → an unwound RNA + ADP + phosphate + H+ in the cytosol. RNA helicase, encoded by (SJ10485) or (SJ20527) or (SJ03056) or (SJ21718) or (SJ20510) or (SJ20707) or (SJ04908) or (SJ14993) or (SJ14696) or (SJ14303) or (SJ19261) or (SJ11489) or (SJ03219) or (SJ19262) or (SJ10491) or (SJ04253) or (SJ01156) or (SJ16814) or (SJ13508) or (SJ13507) or (SJ03965) or (SJ14697) or (SJ16350) or (SJ05623) or (SJ16850) or (SJ05713) or (SJ02643) or (SJ16137) or (SJ21393) or (SJ17302) or (SJ03774) or (SJ04318) or (SJ20685) or (SJ02461) or (SJ03475) or (SJ05160) or (SJ05601) or (SJ10233) or (SJ08648) or (SJ11729) or (SJ09130) or (SJ20827) or (SJ07645) or (SJ03683) or (SJ03809) or (SJ11360) or (SJ03193) or (SJ11196) or (SJ04981) or (SJ02856) or (SJ12415) or (SJ13464) or (SJ01379) or (SJ08578) or (SJ05947) or (SJ17685) or (SJ05312) or (SJ20357) or (SJ19003) or (SJ19571) or (SJ21392) or (SJ16611) or (SJ01391) or (SJ10231) or (SJ15312).
- a double-helix DNA + ATP + H2O → an unwound double-stranded DNA + ADP + phosphate + H+ in the cytosol. ATP phosphohydrolase (protein-secreting), encoded by (SJ07982) or (SJ19262) or (SJ05871) or (SJ00518) or (SJ00693) or (SJ12810) or (SJ20510) or (SJ14862) or (SJ22472) or (SJ21913) or (SJ09604) or (SJ07521) or (SJ13120) or (SJ12191) or (SJ00538) or (SJ14406) or (SJ13119) or (SJ10525) or (SJ01881) or (SJ18830) or (SJ11725) or (SJ16519) or (SJ11453) or (SJ01138) or (SJ08976) or (SJ11598) or (SJ05927) or (SJ00643) or (SJ11801) or (SJ15209) or (SJ12647) or (SJ09753) or (SJ01882) or (SJ16221) or (SJ02232) or (SJ02939) or (SJ22496) or (SJ03370) or (SJ07746) or (SJ03681) or (SJ00477) or (SJ05282) or (SJ20667) or (SJ12840) or (SJ04206) or (SJ11916) or (SJ03924) or (SJ05145) or (SJ18507) or (SJ07135) or (SJ14230) or (SJ03371) or (SJ15073) or (SJ17971) or (SJ19626) or (SJ15396) or (SJ13683) or (SJ08046) or (SJ13030) or (SJ03921) or (SJ08036) or (SJ15623) or (SJ00542) or (SJ20668) or (SJ08914) or (SJ10260) or (SJ14026) or (SJ01523) or (SJ03350) or (SJ07159) or (SJ14467) or (SJ14025) or (SJ04736).
- NADH + 2 a ferrihemoglobin → 2 a ferrohemoglobin + NAD+ + H+ in the cytosol. methemoglobin reductase, encoded by (SJ09265) or (SJ13718) or (SJ02358) or (SJ19008) or (SJ06442).
- 7 isopentenyl diphosphate + geranylgeranyl diphosphate → tri-trans,hepta-cis-undecaprenyl diphosphate + 7 diphosphate in the cytosol. geranylgeranyl-diphosphate tri-trans,poly-cis-undecaprenyl-diphosphate synthase, encoded by SJ18388.
- H2O + [keratan sulfate]-α-N-acetyl-D-glucosamine 6-O-sulfate → [keratan sulfate]-α-N-acetyl-D-glucosamine + sulfate + H+ in the cytosol. N-acetylglucosamine-6-sulfatase, encoded by SJ20586.
- H2O + a RAD21 cohesin subunit → a peptide in the cytosol. separase, encoded by (SJ15502) or (SJ15503).
- FAD ⇌ AMP + riboflavin cyclic-4',5'-phosphate in the cytosol. FAD-AMP lyase (cyclizing), encoded by SJ18789.
- oxygen + 8'-apo-β-carotenal → (2E,4E,6E)-2,6-dimethylocta-2,4,6-trienedial + all-trans-retinal in the cytosol. all-trans-8′-apo-β-carotenal 15,15′-oxygenase, encoded by (SJ17463) or (SJ16626) or (SJ10882) or (SJ09694).
- all-trans-retinol + NAD+ ⇌ all-trans-retinal + NADH + H+ in the cytosol. all-trans-retinol dehydrogenase (NAD), encoded by (SJ20291) or (SJ05274) or (SJ10028) or (SJ21312) or (SJ19151) or (SJ05276) or (SJ21322) or (SJ05277) or (SJ05275) or (SJ02723) or (SJ21601) or (SJ12574).
- uridine2457 in 23S rRNA → a pseudouridine2457 in 23S rRNA in the cytosol. 23S rRNA pseudouridine2457 synthase, encoded by SJ20499.
- uridine2605 in 23S rRNA → a pseudouridine2605 in 23S rRNA in the cytosol. 23S rRNA pseudouridine2605 synthase, encoded by (SJ05951) or (SJ11677) or (SJ07661).
- a 23S rRNA uridine1911/1915/1917 → a pseudouridine1911/1915/1917 in 23S rRNA in the cytosol. 23S rRNA pseudouridine1911/1915/1917 synthase, encoded by (SJ19688) or (SJ04758) or (SJ22218).